A KEGG organism pathway
Organism: Metabacillus elymi (Prokaryotes > Bacteria > Bacilli > Metabacillus)
Derived from the reference map by orthology, which does not show that the pathway is active here.

## Reaction sequence 1
Step 1: alpha-D-Glucose => alpha-D-Glucose 6-phosphate. ATP + alpha-D-Glucose <=> ADP + alpha-D-Glucose 6-phosphate (R01786, EC 2.7.1.2). Catalysed by glucokinase: HUW50_00875, HUW50_07645.
Step 2: alpha-D-Glucose 6-phosphate <=> D-Fructose 6-phosphate (R13199, EC 5.3.1.9). Catalysed by glucose-6-phosphate isomerase: HUW50_04340.
Step 3: D-Fructose 6-phosphate => D-Fructose 1,6-bisphosphate. ATP + D-Fructose 6-phosphate <=> ADP + D-Fructose 1,6-bisphosphate (R00756, EC 2.7.1.11). Catalysed by 6-phosphofructokinase 1: pfkA (HUW50_02205), HUW50_05165, pfkA (HUW50_18285).
Step 4: D-Fructose 1,6-bisphosphate <=> Glycerone phosphate + D-Glyceraldehyde 3-phosphate (R01068, EC 4.1.2.13). Catalysed by fructose-bisphosphate aldolase, class II: HUW50_05645, HUW50_08060; fructose-bisphosphate aldolase, class I: HUW50_13310; fructose-bisphosphate aldolase / 2-amino-3,7-dideoxy-D-threo-hept-6-ulosonate synthase: HUW50_25365.
Step 5: Glycerone phosphate <=> D-Glyceraldehyde 3-phosphate. D-Glyceraldehyde 3-phosphate <=> Glycerone phosphate (R01015, EC 5.3.1.1). Catalysed by triosephosphate isomerase (TIM): HUW50_05905.
Step 6: D-Glyceraldehyde 3-phosphate <=> 3-Phospho-D-glyceroyl phosphate. D-Glyceraldehyde 3-phosphate + Orthophosphate + NAD+ <=> 3-Phospho-D-glyceroyl phosphate + NADH + H+ (R01061, EC 1.2.1.12, 1.2.1.59). Catalysed by glyceraldehyde 3-phosphate dehydrogenase (phosphorylating): gap (HUW50_05915); glyceraldehyde-3-phosphate dehydrogenase (NAD(P)+) (phosphorylating): HUW50_02120. Alternatively: D-Glyceraldehyde 3-phosphate + Orthophosphate + NADP+ <=> 3-Phospho-D-glyceroyl phosphate + NADPH + H+ (R01063, EC 1.2.1.59). Catalysed by glyceraldehyde-3-phosphate dehydrogenase (NAD(P)+) (phosphorylating): HUW50_02120.
Step 7: 3-Phospho-D-glyceroyl phosphate <=> 3-Phospho-D-glycerate. ATP + 3-Phospho-D-glycerate <=> ADP + 3-Phospho-D-glyceroyl phosphate (R01512, EC 2.7.2.3). Catalysed by phosphoglycerate kinase: HUW50_05910.
Step 8: 3-Phospho-D-glycerate <=> 2-Phospho-D-glycerate. 2-Phospho-D-glycerate <=> 3-Phospho-D-glycerate (R01518, EC 5.4.2.11, 5.4.2.12). Catalysed by 2,3-bisphosphoglycerate-dependent phosphoglycerate mutase: HUW50_23015; 2,3-bisphosphoglycerate-independent phosphoglycerate mutase: HUW50_05900.
Step 9: 2-Phospho-D-glycerate <=> Phosphoenolpyruvate. 2-Phospho-D-glycerate <=> Phosphoenolpyruvate + H2O (R00658, EC 4.2.1.11). Catalysed by enolase 1/2/3: eno (HUW50_05895).
Step 10: Phosphoenolpyruvate => Pyruvate. ATP + Pyruvate <=> ADP + Phosphoenolpyruvate (R00200, EC 2.7.1.40). Catalysed by pyruvate kinase: pyk (HUW50_02200).

## Reaction sequence 2
Step 1: Oxaloacetate => Phosphoenolpyruvate. ATP + Oxaloacetate <=> ADP + Phosphoenolpyruvate + CO2 (R00341, EC 4.1.1.49). Catalysed by phosphoenolpyruvate carboxykinase (ATP): pckA (HUW50_02780).
Step 2: Phosphoenolpyruvate <=> 2-Phospho-D-glycerate. Reaction R00658 (eno), as in step 9 of reaction sequence 1.
Step 3: 2-Phospho-D-glycerate <=> 3-Phospho-D-glycerate. Reaction R01518 (HUW50_23015, HUW50_05900), as in step 8 of reaction sequence 1.
Step 4: 3-Phospho-D-glycerate <=> 3-Phospho-D-glyceroyl phosphate. Reaction R01512 (HUW50_05910), as in step 7 of reaction sequence 1.
Step 5: 3-Phospho-D-glyceroyl phosphate <=> D-Glyceraldehyde 3-phosphate. Reaction R01061 (gap, HUW50_02120), as in step 6 of reaction sequence 1. Alternatively: Reaction R01063 (HUW50_02120), as in step 6 of reaction sequence 1.
Step 6: D-Glyceraldehyde 3-phosphate <=> Glycerone phosphate. Reaction R01015 (HUW50_05905), as in step 5 of reaction sequence 1.
Step 7: Glycerone phosphate + D-Glyceraldehyde 3-phosphate <=> D-Fructose 1,6-bisphosphate. Reaction R01068 (HUW50_05645, HUW50_08060, HUW50_13310, HUW50_25365), as in step 4 of reaction sequence 1.
Step 8: D-Fructose 1,6-bisphosphate => D-Fructose 6-phosphate. D-Fructose 1,6-bisphosphate + H2O <=> D-Fructose 6-phosphate + Orthophosphate (R00762, EC 3.1.3.11). Catalysed by fructose-1,6-bisphosphatase III: HUW50_23675.

## Reaction sequence 3
Step 1: Pyruvate + Thiamin diphosphate => 2-(alpha-Hydroxyethyl)thiamine diphosphate. Pyruvate + Thiamin diphosphate <=> 2-(alpha-Hydroxyethyl)thiamine diphosphate + CO2 (R00014, EC 1.2.4.1). Catalysed by pyruvate dehydrogenase E1 component subunit alpha: pdhA (HUW50_18925); pyruvate dehydrogenase E1 component subunit beta: HUW50_18930.
Step 2: 2-(alpha-Hydroxyethyl)thiamine diphosphate + Enzyme N6-(lipoyl)lysine <=> [Dihydrolipoyllysine-residue acetyltransferase] S-acetyldihydrolipoyllysine + Thiamin diphosphate (R03270, EC 1.2.4.1). Catalysed by pyruvate dehydrogenase E1 component subunit alpha: pdhA; pyruvate dehydrogenase E1 component subunit beta: HUW50_18930.
Step 3: [Dihydrolipoyllysine-residue acetyltransferase] S-acetyldihydrolipoyllysine <=> Acetyl-CoA + Enzyme N6-(dihydrolipoyl)lysine. Acetyl-CoA + Enzyme N6-(dihydrolipoyl)lysine <=> CoA + [Dihydrolipoyllysine-residue acetyltransferase] S-acetyldihydrolipoyllysine (R02569, EC 2.3.1.12). Catalysed by pyruvate dehydrogenase E2 component (dihydrolipoyllysine-residue acetyltransferase): HUW50_18935.
Alternative to steps 1-3: Pyruvate => Acetyl-CoA. Pyruvate + CoA + NAD+ <=> Acetyl-CoA + CO2 + NADH + H+ (R00209, EC 1.2.1.104). Catalysed by pyruvate dehydrogenase E1 component subunit alpha: pdhA; pyruvate dehydrogenase E1 component subunit beta: HUW50_18930; dihydrolipoyl dehydrogenase: lpdA (HUW50_00170), lpdA (HUW50_18940); pyruvate dehydrogenase E2 component (dihydrolipoyllysine-residue acetyltransferase): HUW50_18935. Alternatively: 2 Reduced ferredoxin + Acetyl-CoA + CO2 + 2 H+ <=> 2 Oxidized ferredoxin + Pyruvate + CoA (R01196, EC 1.2.7.11). Catalysed by 2-oxoglutarate/2-oxoacid ferredoxin oxidoreductase subunit alpha: HUW50_20185; 2-oxoglutarate/2-oxoacid ferredoxin oxidoreductase subunit beta: HUW50_20190.
Step 4: Enzyme N6-(dihydrolipoyl)lysine <=> Enzyme N6-(lipoyl)lysine. Enzyme N6-(dihydrolipoyl)lysine + NAD+ <=> Enzyme N6-(lipoyl)lysine + NADH + H+ (R07618, EC 1.8.1.4). Catalysed by dihydrolipoyl dehydrogenase: lpdA.

## Further reactions
alpha-D-Glucose <=> beta-D-Glucose (R01602, EC 5.1.3.3). Catalysed by aldose 1-epimerase: HUW50_25330.
beta-D-Glucose => beta-D-Glucose 6-phosphate. ATP + beta-D-Glucose <=> ADP + beta-D-Glucose 6-phosphate (R01600, EC 2.7.1.2). Catalysed by glucokinase: HUW50_00875, HUW50_07645.
alpha-D-Glucose 6-phosphate <=> beta-D-Glucose 6-phosphate (R02739, EC 5.3.1.9). Catalysed by glucose-6-phosphate isomerase: HUW50_04340.
alpha-D-Glucose 6-phosphate <=> beta-D-Fructose 6-phosphate (R02740, EC 5.3.1.9). Catalysed by glucose-6-phosphate isomerase: HUW50_04340.
Acetate => Acetyl-CoA. ATP + Acetate + CoA <=> AMP + Diphosphate + Acetyl-CoA (R00235, EC 6.2.1.1). Catalysed by acetyl-CoA synthetase: HUW50_02365, acsA (HUW50_02425).
Acetaldehyde <=> Acetate. Acetaldehyde + NAD+ + H2O <=> Acetate + NADH + H+ (R00710, EC 1.2.1.3). Catalysed by aldehyde dehydrogenase (NAD+): HUW50_05340.
Acetaldehyde <=> Acetate. Acetaldehyde + NADP+ + H2O <=> Acetate + NADPH + H+ (R00711, EC 1.2.1.-). Catalysed by aldehyde dehydrogenase: HUW50_10930.
(S)-Lactate <=> Pyruvate. (S)-Lactate + NAD+ <=> Pyruvate + NADH + H+ (R00703, EC 1.1.1.27). Catalysed by L-lactate dehydrogenase: HUW50_00910.
Ethanol <=> Acetaldehyde. Ethanol + NADP+ <=> Acetaldehyde + NADPH + H+ (R00746, EC 1.1.1.2). Catalysed by alcohol dehydrogenase (NADP+): HUW50_23395.
Ethanol <=> Acetaldehyde. Ethanol + NAD+ <=> Acetaldehyde + NADH + H+ (R00754, EC 1.1.1.1). Catalysed by S-(hydroxymethyl)glutathione dehydrogenase / alcohol dehydrogenase: HUW50_14235, HUW50_20205.
D-Glucose 1-phosphate <=> alpha-D-Glucose 6-phosphate (R00959, EC 5.4.2.2). Catalysed by phosphoglucomutase: HUW50_12395, HUW50_13995.
D-Glucose => alpha-D-Glucose 6-phosphate. Protein N(pi)-phospho-L-histidine + D-Glucose <=> Protein histidine + alpha-D-Glucose 6-phosphate (R02738, EC 2.7.1.199). Catalysed by sugar PTS system EIIA component: HUW50_15020, HUW50_26040; maltose/glucose PTS system EIICB component: HUW50_15030; glucose PTS system EIICBA or EIICB component: HUW50_18310.
Salicin => Salicin 6-phosphate. Protein N(pi)-phospho-L-histidine + Salicin <=> Protein histidine + Salicin 6-phosphate (R04394, EC 2.7.1.-). Catalysed by sugar PTS system EIIA component: HUW50_15020, HUW50_26040.
Salicin 6-phosphate => beta-D-Glucose 6-phosphate. Salicin 6-phosphate + H2O <=> Salicyl alcohol + beta-D-Glucose 6-phosphate (R05134, EC 3.2.1.86). Catalysed by 6-phospho-beta-glucosidase: HUW50_03740, ascB (HUW50_03745), HUW50_17190.
Arbutin => Arbutin 6-phosphate. Protein N(pi)-phospho-L-histidine + Arbutin <=> Protein histidine + Arbutin 6-phosphate (R05132, EC 2.7.1.-). Catalysed by sugar PTS system EIIA component: HUW50_15020, HUW50_26040.
Arbutin 6-phosphate => beta-D-Glucose 6-phosphate. Arbutin 6-phosphate + H2O <=> Hydroquinone + beta-D-Glucose 6-phosphate (R05133, EC 3.2.1.86). Catalysed by 6-phospho-beta-glucosidase: HUW50_03740, ascB, HUW50_17190.

## Compounds on the reference map, across all species
Pyruvate; Acetyl-CoA; D-Glucose; Acetate; Oxaloacetate; Thiamin diphosphate; Phosphoenolpyruvate; Acetaldehyde; D-Fructose 6-phosphate; D-Glucose 1-phosphate; Glycerone phosphate; D-Glyceraldehyde 3-phosphate; (S)-Lactate; 3-Phospho-D-glycerate; beta-D-Glucose; 3-Phospho-D-glyceroyl phosphate; alpha-D-Glucose; D-Fructose 1,6-bisphosphate; Ethanol; 2-Phospho-D-glycerate; alpha-D-Glucose 6-phosphate; 2,3-Bisphospho-D-glycerate; beta-D-Glucose 6-phosphate; Salicin; 2-(alpha-Hydroxyethyl)thiamine diphosphate; Arbutin; Arbutin 6-phosphate; Salicin 6-phosphate; Enzyme N6-(lipoyl)lysine; Enzyme N6-(dihydrolipoyl)lysine; [Dihydrolipoyllysine-residue acetyltransferase] S-acetyldihydrolipoyllysine

Name of this pathway: Glycolysis / Gluconeogenesis - Metabacillus elymi
KEGG pathway meku00010
Class: Metabolism > Carbohydrate metabolism

Glycolysis is the process of converting glucose into pyruvate and generating small amounts of ATP (energy) and NADH (reducing power). It is a central pathway that produces important precursor metabolites: six-carbon compounds of glucose-6P and fructose-6P and three-carbon compounds of glycerone-P, glyceraldehyde-3P, glycerate-3P, phosphoenolpyruvate, and pyruvate. Acetyl-CoA, another important precursor metabolite, is produced by oxidative decarboxylation of pyruvate. When the enzyme genes of this pathway are examined in completely sequenced genomes, the reaction steps of three-carbon compounds from glycerone-P to pyruvate form a conserved core module, which is found in almost all organisms and which sometimes contains operon structures in bacterial genomes. Gluconeogenesis is a synthesis pathway of glucose from noncarbohydrate precursors. It is essentially a reversal of glycolysis with minor variations of alternative paths.

## Modules complete in this genome
Glycolysis, core module involving three-carbon compounds (M00002)
Gluconeogenesis, oxaloacetate => fructose-6P (M00003)
Glycolysis (Embden-Meyerhof pathway), glucose => pyruvate (M00001)
Pyruvate oxidation, pyruvate => acetyl-CoA (M00307)

## Related pathways
Citrate cycle (TCA cycle); Pentose phosphate pathway; Starch and sucrose metabolism; Pyruvate metabolism; Propanoate metabolism; Carbon fixation by Calvin cycle
